Organism: Chryseobacterium elymi. Proteins placed by automatic annotation (unreviewed entries).

Member: mannonate dehydratase (EC 4.2.1.8). Genes: uxuA (DRF60_07970, A0A3D9DMG3)
  D-mannonate = 2-dehydro-3-deoxy-D-gluconate + H2O [RHEA:20097]
Member: glucuronate isomerase (EC 5.3.1.12). Genes: uxaC (DRF60_07980, A0A3D9DMS7), uxaC (DRF60_03785, A0A3D9DQ16)
  aldehydo-D-galacturonate = keto-D-tagaturonate [RHEA:27702]
  D-glucuronate = D-fructuronate [RHEA:13049]

Pathway: pentose and glucuronate interconversion (carbohydrate metabolism) in Chryseobacterium elymi.
